N-acetylmuramate degradation in Microlunatus soli

Class: Amino-sugar metabolism. Proteins placed by automatic annotation (unreviewed entries).

Member: N-acetylmuramic acid 6-phosphate etherase (EC 4.2.1.126). Genes: murQ (SAMN04489812_5075, A0A1H1Z925)
  N-acetyl-D-muramate 6-phosphate + H2O = N-acetyl-D-glucosamine 6-phosphate + (R)-lactate [RHEA:26410]
